L-cysteine biosynthesis in Candidatus Desulforudis audaxviator MP104C

Class: Amino-acid biosynthesis. Proteins placed by automatic annotation (unreviewed entries).

Sub-pathway: L-cysteine from L-serine
Step 1 of 2: serine O-acetyltransferase (EC 2.3.1.30). Genes: Daud_0187 (B1I0T0)
  L-serine + acetyl-CoA = O-acetyl-L-serine + CoA [RHEA:24560]
